One subsystem of EMBL GEMs Hugenholtzia roseola DSM 9546, a genome-scale metabolic model of Hugenholtzia roseola DSM 9546: 4 reactions and 2 genes.
The model file names no subsystems; reactions are grouped by the subsystem or pathway that their identifiers have in BiGG, VMH, KEGG or MetaCyc, so a group may be only a fragment of its pathway.

1. Adenosine 5'-phosphosulfate reductase;, EC 1.8.4.10
   Adenosine 5'-phosphosulfate + Reduced thioredoxin → AMP + 2 H+ + Sulfite + Oxidized thioredoxin  (cytosol)
   Genes: WP_035756006.1

2. FMNH2 dependent monooxygenase
   Reduced FMN + O2 + Taurine → Aminoacetaldehyde + FMN + H+ + H2O + Sulfite  (cytosol)

3. Aminoacetaldehyde oxidation
   Aminoacetaldehyde + H2O + NAD+ → Glycine + 2 H+ + NADH  (cytosol)
   Genes: WP_027002973.1

4. Sulfite reductase (menaquinol) periplasmic
   3 Menaquinol 8 [cytosol] + 2 H+ [periplasm] + Sulfite [periplasm] → 3 Menaquinone 8 [cytosol] + 3 H2O [periplasm] + Hydrogen sulfide [periplasm]

Subsystem: Sulfur metabolism